Organism: Carpinus fangiana
Source: MapMan bin assignment (PLAZA 5.0)

Genes assigned to this bin (2):
- Cfa001322
- Cfa027228

MapMan bin: Cell cycle organisation > DNA replication > initiation > GINS DNA replication fork maintenance complex > component PSF3
Identifier: 13.2.2.5.3
Parent bin: Cell cycle organisation > DNA replication > initiation > GINS DNA replication fork maintenance complex
